TCA cycle in Leptospira noguchii serovar Panama str CZ214
Subsystem of EMBL GEMs Leptospira noguchii serovar Panama str CZ214, a genome-scale metabolic model of Leptospira noguchii serovar Panama str CZ214. It holds 3 reactions and 4 genes.
The model file names no subsystems; reactions are grouped by the subsystem or pathway that their identifiers have in BiGG, VMH, KEGG or MetaCyc, so a group may be only a fragment of its pathway.

1. Pyruvate carboxylase, EC 6.4.1.1
   ATP + Bicarbonate + Pyruvate => ADP + H+ + Oxaloacetate + Phosphate  (cytosol)
   Genes: WP_020981321.1

2. Pyruvate dehydrogenase (dihydrolipoamide dehydrogenase) reversible, EC 1.8.1.4
   NAD+ + Dihydrolipoamide => H+ + NADH + Lipoamide  (cytosol)
   Genes: WP_017215803.1 or WP_020980362.1

3. Oxoglutarate dehydrogenase (lipoamide), EC 1.2.4.2
   2-Oxoglutarate + H+ + Lipoamide <=> CO2 + S Succinyldihydrolipoamide  (cytosol)
   Genes: WP_020980761.1

Genes: WP_020980761.1, WP_020981321.1, WP_017215803.1, WP_020980362.1